Organism: Spiroplasma sabaudiense Ar-1343. Proteins placed by automatic annotation (unreviewed entries).

Sub-pathway: L-proline from L-glutamate 5-semialdehyde
Step 1 of 1: pyrroline-5-carboxylate reductase (EC 1.5.1.2). Genes: proC (SSABA_v1c07660, W6AAF7)
  L-proline + NADP(+) = (S)-1-pyrroline-5-carboxylate + NADPH + 2 H(+) [RHEA:14109]
  L-proline + NAD(+) = (S)-1-pyrroline-5-carboxylate + NADH + 2 H(+) [RHEA:14105]

Pathway: L-proline biosynthesis (amino-acid biosynthesis) in Spiroplasma sabaudiense Ar-1343.
